EMBL GEMs Sphingopyxis flava R11H: Murein Recycling
Organism: Sphingopyxis flava R11H
27 reactions and 19 genes.
The model file names no subsystems; reactions are grouped by the subsystem or pathway that their identifiers have in BiGG, VMH, KEGG or MetaCyc, so a group may be only a fragment of its pathway.

- H2O + Three disacharide linked murein units (tetrapeptide crosslinked tetrapeptide (A2pm->D-ala) & tetrapeptide corsslinked tetrapeptide (A2pm->D-ala)) (middle of chain) → Three disacharide linked murein units (tetrapeptide crosslinked tetrapeptide (A2pm->D-ala), one uncrosslinked tetrapaptide) (middle of chain) in the periplasm. Murein D,D-endopeptidase (murein4px4px4p) (periplasm), no gene assigned.
- Three disacharide linked murein units (tetrapeptide crosslinked tetrapeptide (A2pm->D-ala), one uncrosslinked tetrapaptide) (middle of chain) → N-Acetyl-D-glucosamine(anhydrous)N-Acetylmuramyl-tetrapeptide + Two disacharide linked murein units, tetrapeptide corsslinked tetrapeptide (A2pm->D-ala) (middle of chain) in the periplasm. Murein lytic transglycosylase (murein4px4p4p) (periplasm), encoded by WP_021223069.1 or WP_079636935.1 or WP_079638333.1 or WP_079638402.1 or WP_079639274.1 or WP_079639498.1.
- N-Acetyl-D-glucosamine(anhydrous)N-Acetylmuramyl-tetrapeptide + H2O → L-alanine-D-glutamate-meso-2,6-diaminoheptanedioate-D-alanine + N-Acetyl-D-glucosamine(anhydrous)N-Acetylmuramic acid in the periplasm. N-Acetyl-D-glucosamine(anhydrous)N-Acetylmuramyl-tetrapeptide amidase (periplasm), encoded by WP_079638789.1.
- ATP [cytosol] + H2O [cytosol] + L-alanine-D-glutamate-meso-2,6-diaminoheptanedioate-D-alanine [periplasm] → L-alanine-D-glutamate-meso-2,6-diaminoheptanedioate-D-alanine [cytosol] + ADP [cytosol] + H+ [cytosol] + Phosphate [cytosol]. Tetrapeptide (LalaDgluMdapDala) transport via ABC system (periplasm), no gene assigned.
- L-alanine-D-glutamate-meso-2,6-diaminoheptanedioate-D-alanine + H2O → L-alanine-D-glutamate-meso-2,6-diaminoheptanedioate + D-Alanine in the cytosol. Tetrapeptide L,D-carboxypeptidase, no gene assigned.
- L-alanine-D-glutamate-meso-2,6-diaminoheptanedioate + H2O → Meso-2,6-Diaminoheptanedioate + L-alanine-D-glutamate in the cytosol. L-alanyl-gamma-D-glutamyl-meso-diaminopimelate hydrolase, no gene assigned.
- L-alanine-D-glutamate ⇌ L-alanine-L-glutamate in the cytosol. L-alanyl-gamma-glutamate epimerase (EC 5.1.1.20), encoded by WP_079636963.1.
- L-alanine-L-glutamate + H2O → L-Alanine + L-Glutamate in the cytosol. L-alanyl-gamma-L-glutamate peptidase (EC 3.4.13.18), no gene assigned.
- L-alanine-D-glutamate-meso-2,6-diaminoheptanedioate + ATP + UDP-N-acetylmuramate → ADP + H+ + Phosphate + UDP-N-acetylmuramoyl-L-alanyl-D-gamma-glutamyl-meso-2,6-diaminopimelate in the cytosol. UDP-N-acetylmuramate:L-alanyl-gamma-D-glutamyl-meso-diaminopimelate ligase, no gene assigned.
- N-Acetyl-D-glucosamine(anhydrous)N-Acetylmuramic acid [periplasm] + H+ [periplasm] → N-Acetyl-D-glucosamine(anhydrous)N-Acetylmuramic acid [cytosol] + H+ [cytosol]. GlcNAc-anhMurNAc transport in via proton symport (periplasm), encoded by WP_079637355.1.
- N-Acetyl-D-glucosamine(anhydrous)N-Acetylmuramic acid + H2O → N-Acetyl-D-glucosamine + 1,6-anhydrous-N-Acetylmuramate in the cytosol. N-Acetyl-D-glucosamine(anhydrous)N-Acetylmuramyl beta -1,4-N-acetylglucosaminidase, encoded by WP_079637575.1 or WP_079637959.1.
- N-Acetyl-D-glucosamine + ATP → N-Acetyl-D-glucosamine 6-phosphate + ADP + H+ in the cytosol. N-acetylglucosamine kinase (EC 2.7.1.59), no gene assigned.
- 1,6-anhydrous-N-Acetylmuramate + ATP + H2O → N-acetylmuramate 6-phosphate + ADP + H+ in the cytosol. 1,6-anhydrous-N-Acetylmuramate kinase, no gene assigned.
- N-Acetyl-D-glucosamine(anhydrous)N-Acetylmuramyl-tetrapeptide [periplasm] + H+ [periplasm] → N-Acetyl-D-glucosamine(anhydrous)N-Acetylmuramyl-tetrapeptide [cytosol] + H+ [cytosol]. GlcNAc-anhMurNAc tetrapeptide transport in via proton symport (periplasm), encoded by WP_079637355.1.
- N-Acetyl-D-glucosamine(anhydrous)N-Acetylmuramyl-tetrapeptide + H2O → L-alanine-D-glutamate-meso-2,6-diaminoheptanedioate-D-alanine + N-Acetyl-D-glucosamine(anhydrous)N-Acetylmuramic acid in the cytosol. N-Acetyl-D-glucosamine(anhydrous)N-Acetylmuramyl-tetrapeptide amidase, encoded by WP_079636813.1.
- N-Acetyl-D-glucosamine(anhydrous)N-Acetylmuramyl-tetrapeptide + H2O → N-Acetyl-D-glucosamine + 1,6-anhydrous-N-Acetylmuramyl-tetrapeptide in the cytosol. N-Acetyl-D-glucosamine(anhydrous)N-Acetylmuramyl-tetrapeptide beta -1,4-N-acetylglucosaminidase, encoded by WP_079637575.1 or WP_079637959.1.
- 1,6-anhydrous-N-Acetylmuramyl-tetrapeptide + H2O → L-alanine-D-glutamate-meso-2,6-diaminoheptanedioate-D-alanine + 1,6-anhydrous-N-Acetylmuramate in the cytosol. Anhydrous-N-Acetylmuramyl-tetrapeptide amidase, encoded by WP_079636813.1.
- H2O + Two disacharide linked murein units, tetrapeptide corsslinked tetrapeptide (A2pm->D-ala) (middle of chain) → Two linked disacharide tetrapeptide murein units (uncrosslinked, middle of chain) in the periplasm. Murein D,D-endopeptidase (murein4px4p) (periplasm), no gene assigned.
- Two linked disacharide tetrapeptide murein units (uncrosslinked, middle of chain) → 2 N-Acetyl-D-glucosamine(anhydrous)N-Acetylmuramyl-tetrapeptide in the periplasm. Murein lytic transglycosylase (murein4p4p) (periplasm), encoded by WP_021223069.1 or WP_079636935.1 or WP_079638333.1 or WP_079638402.1 or WP_079639274.1 or WP_079639498.1.
- H2O + Two disacharide linked murein units, pentapeptide corsslinked tripeptide (A2pm->A2pm) (middle of chain) → Two linked disacharide pentapeptide and tripeptide murein units (uncrosslinked, middle of chain) in the periplasm. Murein L,D-endopeptidase (murein5px3p) (periplasm), encoded by WP_079637627.1 or WP_079638327.1 or WP_079638868.1 or WP_079639014.1 or WP_079639476.1 or WP_079639528.1 or WP_079639996.1.
- Two linked disacharide tetrapeptide and tripeptide murein units (uncrosslinked, middle of chain) → N-Acetyl-D-glucosamine(anhydrous)N-Acetylmuramyl-tripeptide + N-Acetyl-D-glucosamine(anhydrous)N-Acetylmuramyl-tetrapeptide in the periplasm. Murein lytic transglycosylase (murein4p3p) (periplasm), encoded by WP_021223069.1 or WP_079636935.1 or WP_079638333.1 or WP_079638402.1 or WP_079639274.1 or WP_079639498.1.
- N-Acetyl-D-glucosamine(anhydrous)N-Acetylmuramyl-tripeptide + H2O → L-alanine-D-glutamate-meso-2,6-diaminoheptanedioate + N-Acetyl-D-glucosamine(anhydrous)N-Acetylmuramic acid in the periplasm. N-Acetyl-D-glucosamine(anhydrous)N-Acetylmuramyl-tripeptide amidase (periplasm), encoded by WP_079638789.1.
- N-Acetyl-D-glucosamine(anhydrous)N-Acetylmuramyl-tripeptide [periplasm] + H+ [periplasm] → N-Acetyl-D-glucosamine(anhydrous)N-Acetylmuramyl-tripeptide [cytosol] + H+ [cytosol]. GlcNAc-anhMurNAc tripeptide transport in via proton symport (periplasm), encoded by WP_079637355.1.
- N-Acetyl-D-glucosamine(anhydrous)N-Acetylmuramyl-tripeptide + H2O → L-alanine-D-glutamate-meso-2,6-diaminoheptanedioate + N-Acetyl-D-glucosamine(anhydrous)N-Acetylmuramic acid in the cytosol. N-Acetyl-D-glucosamine(anhydrous)N-Acetylmuramyl-tripeptide amidase, encoded by WP_079636813.1.
- N-Acetyl-D-glucosamine(anhydrous)N-Acetylmuramyl-tripeptide + H2O → N-Acetyl-D-glucosamine + 1,6-anhydrous-N-Acetylmuramyl-tripeptide in the cytosol. N-Acetyl-D-glucosamine(anhydrous)N-Acetylmuramyl-tripeptide beta -1,4-N-acetylglucosaminidase, encoded by WP_079637575.1 or WP_079637959.1.
- 1,6-anhydrous-N-Acetylmuramyl-tripeptide + H2O → L-alanine-D-glutamate-meso-2,6-diaminoheptanedioate + 1,6-anhydrous-N-Acetylmuramate in the cytosol. Anhydrous-N-Acetylmuramyl-tripeptide amidase, encoded by WP_079636813.1.
- Two linked disacharide tripeptide murein units (uncrosslinked, middle of chain) → 2 N-Acetyl-D-glucosamine(anhydrous)N-Acetylmuramyl-tripeptide in the periplasm. Murein lytic transglycosylase (murein3p3p) (periplasm), encoded by WP_021223069.1 or WP_079636935.1 or WP_079638333.1 or WP_079638402.1 or WP_079639274.1 or WP_079639498.1.

Genes: WP_079636813.1, WP_079638789.1, WP_079637575.1, WP_079637959.1, WP_079637355.1, WP_079636963.1, WP_079637627.1, WP_079638327.1, WP_079638868.1, WP_079639014.1, WP_079639476.1, WP_079639528.1, WP_079639996.1, WP_021223069.1, WP_079636935.1, WP_079638333.1, WP_079638402.1, WP_079639274.1, WP_079639498.1